One subsystem of Photobacterium_phosphoreum_MAG_02_testmultiplegenomes (TheMEMOLab/SalmonMicrobialGenomeAtlas_SMGA), a genome-scale metabolic model of Photobacterium phosphoreum: 20 reactions and 19 genes.
The model file names no subsystems; reactions are grouped by the subsystem or pathway that their identifiers have in BiGG, VMH, KEGG or MetaCyc, so a group may be only a fragment of its pathway.

reaction | equation | compartment | EC | gene rule | PMID
phosphoenolpyruvate D arabinose 5 phosphate C 1 carboxyvinyltransferase phosphate hydrolysing 2 carboxy 2 oxoethyl forming | H2O + Phosphoenolpyruvate + D-Arabinose 5-phosphate -> Phosphate + 3-Deoxy-D-manno-octulosonate 8-phosphate | cytosol | 2.5.1.55, 4.1.2.16 | Photobacterium_phosphoreum_MAG_02__testmultiplegenomes.RAST.CDS.3304 or Photobacterium_phosphoreum_MAG_02__testmultiplegenomes.RAST.CDS.868 | -
3 Deoxy D manno octulosonate 8 phosphate 8 phosphohydrolase | H2O + 3-Deoxy-D-manno-octulosonate 8-phosphate -> Phosphate + 3-Deoxy-D-manno-2-octulosonate | cytosol | 3.1.3.45 | unknown gene | -
CTP 3 deoxy D manno octulosonate cytidylyltransferase | CTP + 3-Deoxy-D-manno-2-octulosonate -> H+ + Diphosphate + CMP-3-deoxy-D-manno-octulosonate | cytosol | 2.7.7.38 | Photobacterium_phosphoreum_MAG_02__testmultiplegenomes.RAST.CDS.3899 | -
CMP 3 deoxy D manno oct 2 ulosonate lipid IVA 3 deoxy D manno oct 2 ulosonate transferase | CMP-3-deoxy-D-manno-octulosonate + 2,3,2'3'-Tetrakis(beta-hydroxymyristoyl)-D-glucosaminyl-1,6-beta-D-glucosamine 1,4'-bisphosphate <-> H+ + CMP + KDO-lipid IV(A) | cytosol | 2.4.99.12 | Photobacterium_phosphoreum_MAG_02__testmultiplegenomes.RAST.CDS.753 | -
CMP 3 deoxy D manno oct 2 ulosonate KDO lipid IVA 3 deoxy D manno oct 2 ulosonate transferase | CMP-3-deoxy-D-manno-octulosonate + KDO-lipid IV(A) <-> H+ + CMP + KDO(2)-lipid IV(A) | cytosol | 2.4.99.13 | Photobacterium_phosphoreum_MAG_02__testmultiplegenomes.RAST.CDS.753 | -
R05146 | KDO(2)-lipid IV(A) + Dodecanoyl-ACP (n-C12:0ACP) -> ACP + KDO(2)-lipid IV(A) with laurate | cytosol | 2.3.1.-, 2.3.1.241 | Photobacterium_phosphoreum_MAG_02__testmultiplegenomes.RAST.CDS.661 | -
R05075 | Myristoyl-ACP (n-C14:0ACP) + KDO(2)-lipid IV(A) with laurate -> ACP + KDO(2)-lipid (A) | cytosol | 2.3.1.- | Photobacterium_phosphoreum_MAG_02__testmultiplegenomes.RAST.CDS.765 | -
ATP KDO lipid IVA 3 deoxy alpha D manno oct 2 ulopyranose 4 phosphotransferase | ATP + KDO-lipid IV(A) -> H+ + ADP + 4-O-Phospho-alpha-Kdo-(2->6)-lipid IVA | cytosol | 2.7.1.166 | Photobacterium_phosphoreum_MAG_02__testmultiplegenomes.RAST.CDS.752 | -
D glycero beta D manno heptose 7 phosphate aldose ketose isomerase | Sedoheptulose 7-phosphate <-> D-Glycero-D-manno-heptose 7-phosphate | cytosol | 5.3.1.28 | Photobacterium_phosphoreum_MAG_02__testmultiplegenomes.RAST.CDS.1840 | -
ATP D glycero beta D manno heptose 7 phosphate 1 phosphotransferase | ATP + D-Glycero-D-manno-heptose 7-phosphate -> H+ + ADP + D-Glycero-D-manno-heptose 1,7-bisphosphate | cytosol | 2.7.1.167 | Photobacterium_phosphoreum_MAG_02__testmultiplegenomes.RAST.CDS.3231 or Photobacterium_phosphoreum_MAG_02__testmultiplegenomes.RAST.CDS.3231 | -
D glycero beta D manno heptose 1 7 bisphosphate 7 phosphohydrolase | H2O + D-Glycero-D-manno-heptose 1,7-bisphosphate -> Phosphate + D-Glycero-D-manno-heptose 1-phosphate | cytosol | 3.1.3.82 | Photobacterium_phosphoreum_MAG_02__testmultiplegenomes.RAST.CDS.198 | -
ATP D glycero beta D manno heptose 1 phosphate adenylyltransferase | ATP + D-Glycero-D-manno-heptose 1-phosphate -> Diphosphate + ADP-D-glycero-D-manno-heptose | cytosol | 2.7.7.70 | Photobacterium_phosphoreum_MAG_02__testmultiplegenomes.RAST.CDS.3231 or Photobacterium_phosphoreum_MAG_02__testmultiplegenomes.RAST.CDS.3231 | -
ADP D glycero D manno heptose 6 epimerase | ADP-D-glycero-D-manno-heptose -> ADP-L-glycero-D-manno-heptose | cytosol | 5.1.3.20 | unknown gene | -
3 Hydroxytetradecanoly acyl carrier protein UDP N acetyl glucosamine 3 O 3 hydroxytetradecanoyltransferase | H+ + UDP-N-acetyl-D-glucosamine + (R)-3-Hydroxytetradecanoyl-[acyl-carrier protein] -> UDP-3-O-(3-hydroxytetradecanoyl)-N-acetylglucosamine + ACP | cytosol | 2.3.1.129 | Photobacterium_phosphoreum_MAG_02__testmultiplegenomes.RAST.CDS.1513 or (Photobacterium_phosphoreum_MAG_02__testmultiplegenomes.RAST.CDS.4105 or Photobacterium_phosphoreum_MAG_02__testmultiplegenomes.RAST.CDS.3722 or Photobacterium_phosphoreum_MAG_02__testmultiplegenomes.RAST.CDS.4106) | -
UDP 3 O 3R 3 hydroxymyristoyl N acetylglucosamine amidohydrolase | H2O + UDP-3-O-(3-hydroxytetradecanoyl)-N-acetylglucosamine <-> Acetate + UDP-3-O-(3-hydroxytetradecanoyl)-D-glucosamine | cytosol | 3.5.1.108 | Photobacterium_phosphoreum_MAG_02__testmultiplegenomes.RAST.CDS.3866 | -
3R 3 hydroxymyristoyl acyl carrier protein UDP 3 O 3R 3 hydroxymyristoyl alpha D glucosamine N acetyltransferase | UDP-3-O-(3-hydroxytetradecanoyl)-D-glucosamine + (R)-3-Hydroxytetradecanoyl-[acyl-carrier protein] -> UDP-2,3-bis(3-hydroxytetradecanoyl)glucosamine + ACP | cytosol | 2.3.1.191 | Photobacterium_phosphoreum_MAG_02__testmultiplegenomes.RAST.CDS.1511 | -
UDP 2 3 bis3R 3 hydroxymyristoyl alpha D glucosamine 2 3 bis3R 3 hydroxymyristoyl beta D glucosaminyl 1 phosphate phosphohydrolase | H2O + UDP-2,3-bis(3-hydroxytetradecanoyl)glucosamine -> 2 H+ + UMP + 2,3-Bis(3-hydroxytetradecanoyl)-beta-D-glucosaminyl 1-phosphate | cytosol | 3.6.1.54 | Photobacterium_phosphoreum_MAG_02__testmultiplegenomes.RAST.CDS.1530 | -
UDP 2 3 bis3 hydroxytetradecanoylglucosamine 2 3 bis 3 hydroxytetradecanoyl alpha D glucosaminyl 1 phosphate 2 3 bis3 hydroxytetradecanoyl glucosaminyltransferase | UDP-2,3-bis(3-hydroxytetradecanoyl)glucosamine + 2,3-Bis(3-hydroxytetradecanoyl)-beta-D-glucosaminyl 1-phosphate <-> UDP + Lipid A Disaccharide | cytosol | 2.4.1.182 | Photobacterium_phosphoreum_MAG_02__testmultiplegenomes.RAST.CDS.1514 | -
ATP 2 3 2 3 tetrakis3 hydroxytetradecanoyl D glucosaminyl beta D 1 6 glucosaminyl alpha phosphate 4 O phosphotransferase | ATP + Lipid A Disaccharide -> H+ + ADP + 2,3,2'3'-Tetrakis(beta-hydroxymyristoyl)-D-glucosaminyl-1,6-beta-D-glucosamine 1,4'-bisphosphate | cytosol | 2.7.1.130 | Photobacterium_phosphoreum_MAG_02__testmultiplegenomes.RAST.CDS.3897 | -
D glycero alpha D manno heptose 7 phosphate aldose ketose isomerase | Sedoheptulose 7-phosphate <-> (5R)-5-[(1R)-1-hydroxy-2-(phosphonatooxy)ethyl]-alpha-D-lyxopyranose | cytosol | 5.3.1.28 | Photobacterium_phosphoreum_MAG_02__testmultiplegenomes.RAST.CDS.1840 | -

Genes: Photobacterium_phosphoreum_MAG_02__testmultiplegenomes.RAST.CDS.3304, Photobacterium_phosphoreum_MAG_02__testmultiplegenomes.RAST.CDS.868, Photobacterium_phosphoreum_MAG_02__testmultiplegenomes.RAST.CDS.3899, Photobacterium_phosphoreum_MAG_02__testmultiplegenomes.RAST.CDS.1530, Photobacterium_phosphoreum_MAG_02__testmultiplegenomes.RAST.CDS.3866, Photobacterium_phosphoreum_MAG_02__testmultiplegenomes.RAST.CDS.1514, Photobacterium_phosphoreum_MAG_02__testmultiplegenomes.RAST.CDS.3897, Photobacterium_phosphoreum_MAG_02__testmultiplegenomes.RAST.CDS.753, Photobacterium_phosphoreum_MAG_02__testmultiplegenomes.RAST.CDS.3231, Photobacterium_phosphoreum_MAG_02__testmultiplegenomes.RAST.CDS.1840, Photobacterium_phosphoreum_MAG_02__testmultiplegenomes.RAST.CDS.198, Photobacterium_phosphoreum_MAG_02__testmultiplegenomes.RAST.CDS.1511, Photobacterium_phosphoreum_MAG_02__testmultiplegenomes.RAST.CDS.1513, Photobacterium_phosphoreum_MAG_02__testmultiplegenomes.RAST.CDS.4105, Photobacterium_phosphoreum_MAG_02__testmultiplegenomes.RAST.CDS.3722, Photobacterium_phosphoreum_MAG_02__testmultiplegenomes.RAST.CDS.4106, Photobacterium_phosphoreum_MAG_02__testmultiplegenomes.RAST.CDS.765, Photobacterium_phosphoreum_MAG_02__testmultiplegenomes.RAST.CDS.661, Photobacterium_phosphoreum_MAG_02__testmultiplegenomes.RAST.CDS.752

Subsystem: Lipopolysaccharide biosynthesis